Organism: Utricularia gibba
Source: MapMan bin assignment (PLAZA 5.0)

Genes assigned to this bin (1):
- unitig_0.g2330

MapMan bin: Coenzyme metabolism > NAD/NADP biosynthesis > de-novo pathway > quinolinate phosphoribosyl transferase
Identifier: 7.9.1.3
Parent bin: Coenzyme metabolism > NAD/NADP biosynthesis > de-novo pathway
